Glycogen biosynthesis in Streptomyces pratensis ATCC 33331

Class: Glycan biosynthesis. Proteins placed by automatic annotation (unreviewed entries).

Member: maltokinase (EC 2.7.1.175). Genes: Sfla_1895 (A0A8D4BAQ8)
  D-maltose + ATP = alpha-maltose 1-phosphate + ADP + H(+) [RHEA:31915]
Other members. Genes: glgB (Sfla_1896, A0A8D4BGE3)
